Riboflavin metabolism - Mycolicibacterium moriokaense
KEGG pathway mmor00740
Organism: Mycolicibacterium moriokaense (Prokaryotes > Bacteria > Actinomycetota > Mycolicibacterium)
Projected from a reference pathway through KEGG orthologs, so not all of it need apply to this organism.
Class: Metabolism > Metabolism of cofactors and vitamins

## Riboflavin biosynthesis, plants and bacteria, GTP => riboflavin/FMN/FAD (module M00125, partly present)
(1) GTP => 2,5-Diamino-6-(5-phospho-D-ribosylamino)pyrimidin-4(3H)-one. GTP + 4 H2O <=> Formate + 2,5-Diamino-6-(5-phospho-D-ribosylamino)pyrimidin-4(3H)-one + 2 Orthophosphate (R00425, EC 3.5.4.25). Catalysed by 3,4-dihydroxy 2-butanone 4-phosphate synthase / GTP cyclohydrolase II: ribA1 (MMOR_25950), ribAB (MMOR_37900).
(2) 2,5-Diamino-6-(5-phospho-D-ribosylamino)pyrimidin-4(3H)-one => 5-Amino-6-(5'-phosphoribosylamino)uracil. 2,5-Diamino-6-(5-phospho-D-ribosylamino)pyrimidin-4(3H)-one + H2O <=> 5-Amino-6-(5'-phosphoribosylamino)uracil + Ammonia (R03459, EC 3.5.4.26). Catalysed by diaminohydroxyphosphoribosylaminopyrimidine deaminase / 5-amino-6-(5-phosphoribosylamino)uracil reductase: ribD (MMOR_37980).
(3) 5-Amino-6-(5'-phosphoribosylamino)uracil => 5-Amino-6-(5'-phospho-D-ribitylamino)uracil. 5-Amino-6-(5'-phospho-D-ribitylamino)uracil + NADP+ <=> 5-Amino-6-(5'-phosphoribosylamino)uracil + NADPH + H+ (R03458, EC 1.1.1.193). Catalysed by diaminohydroxyphosphoribosylaminopyrimidine deaminase / 5-amino-6-(5-phosphoribosylamino)uracil reductase: ribD.
(4) 5-Amino-6-(5'-phospho-D-ribitylamino)uracil => 5-Amino-6-(1-D-ribitylamino)uracil. Reaction R07280. No gene is listed for this step.
(5) New starting compound: D-Ribulose 5-phosphate => L-3,4-Dihydroxybutan-2-one 4-phosphate. D-Ribulose 5-phosphate <=> L-3,4-Dihydroxybutan-2-one 4-phosphate + Formate (R07281, EC 4.1.99.12). Catalysed by 3,4-dihydroxy 2-butanone 4-phosphate synthase / GTP cyclohydrolase II: ribA1, ribAB.
(6) 5-Amino-6-(1-D-ribitylamino)uracil + L-3,4-Dihydroxybutan-2-one 4-phosphate => 6,7-Dimethyl-8-(D-ribityl)lumazine. 5-Amino-6-(1-D-ribitylamino)uracil + L-3,4-Dihydroxybutan-2-one 4-phosphate <=> 6,7-Dimethyl-8-(D-ribityl)lumazine + 2 H2O + Orthophosphate (R04457, EC 2.5.1.78). Catalysed by 6,7-dimethyl-8-ribityllumazine synthase: ribH (MMOR_37890).
(7) 6,7-Dimethyl-8-(D-ribityl)lumazine => Riboflavin. 2 6,7-Dimethyl-8-(D-ribityl)lumazine <=> Riboflavin + 5-Amino-6-(1-D-ribitylamino)uracil (R00066, EC 2.5.1.9). Catalysed by riboflavin synthase: ribE (MMOR_37910).
(8) Riboflavin => FMN. ATP + Riboflavin <=> ADP + FMN (R00549, EC 2.7.1.26). Catalysed by riboflavin kinase / FMN adenylyltransferase: ribF (MMOR_40940).
(9) FMN => FAD. ATP + FMN <=> Diphosphate + FAD (R00161, EC 2.7.7.2). Catalysed by riboflavin kinase / FMN adenylyltransferase: ribF.

## Further reactions
Reduced FMN => Dimethylbenzimidazole. Reduced FMN + Oxygen <=> Dimethylbenzimidazole + D-Erythrose 4-phosphate + H2O (R09083, EC 1.13.11.79). Catalysed by 5,6-dimethylbenzimidazole synthase: MMOR_11630.
